4-amino-4-deoxy-beta-L-arabinose-lipid A biosynthesis in Klebsiella michiganensis KCTC 1686

Class: Lipopolysaccharide metabolism. Proteins placed by automatic annotation (unreviewed entries).

Other members. Genes: arnT (KOX_05060, A0A0H3H2T5)
